Protein modification > phosphorylation > TKL protein kinase superfamily > G-Lectin protein kinase families
Helianthus annuus, MapMan bin assignment (PLAZA 5.0)

Identifier: 18.4.1.24
Parent bin: Protein modification > phosphorylation > TKL protein kinase superfamily
Child terms with annotated genes: Protein modification > phosphorylation > TKL protein kinase superfamily > G-Lectin protein kinase families > protein kinase (SD-1) (91); Protein modification > phosphorylation > TKL protein kinase superfamily > G-Lectin protein kinase families > protein kinase (SD-2) (44)

Protein modification > phosphorylation > TKL protein kinase superfamily > G-Lectin protein kinase families > protein kinase (SD-1) (91):
HanXRQChr01g0003751, HanXRQChr01g0014241, HanXRQChr02g0053111, HanXRQChr03g0070521, HanXRQChr04g0122991, HanXRQChr05g0130991, HanXRQChr05g0131011, HanXRQChr05g0131021, HanXRQChr05g0141271, HanXRQChr05g0158671, HanXRQChr05g0158691, HanXRQChr05g0158961, HanXRQChr06g0177221, HanXRQChr06g0177261, HanXRQChr06g0177291, HanXRQChr07g0189791, HanXRQChr08g0218971, HanXRQChr08g0218991, HanXRQChr08g0219001, HanXRQChr08g0219011, HanXRQChr08g0219041, HanXRQChr08g0219211, HanXRQChr08g0219221, HanXRQChr08g0219241, HanXRQChr08g0219251,
HanXRQChr08g0219261, HanXRQChr08g0219271, HanXRQChr08g0219311, HanXRQChr08g0219811, HanXRQChr08g0219831, HanXRQChr08g0219851, HanXRQChr08g0219881, HanXRQChr08g0219921, HanXRQChr09g0248711, HanXRQChr10g0284971, HanXRQChr10g0290531, HanXRQChr10g0290551, HanXRQChr10g0290581, HanXRQChr10g0290591, HanXRQChr10g0306361, HanXRQChr10g0312511, HanXRQChr11g0331901, HanXRQChr11g0331911, HanXRQChr11g0331941, HanXRQChr11g0331951, HanXRQChr11g0331991, HanXRQChr11g0332021, HanXRQChr11g0332091, HanXRQChr11g0332161, HanXRQChr11g0332191,
HanXRQChr11g0332201, HanXRQChr11g0332241, HanXRQChr11g0332261, HanXRQChr11g0332271, HanXRQChr11g0332291, HanXRQChr11g0332301, HanXRQChr11g0332341, HanXRQChr11g0332361, HanXRQChr11g0332401, HanXRQChr11g0332471, HanXRQChr11g0332481, HanXRQChr11g0332541, HanXRQChr11g0332561, HanXRQChr11g0332571, HanXRQChr11g0332671, HanXRQChr11g0333501, HanXRQChr11g0333511, HanXRQChr11g0333901, HanXRQChr11g0333931, HanXRQChr11g0334071, HanXRQChr11g0334291, HanXRQChr11g0340201, HanXRQChr11g0346871, HanXRQChr12g0370211, HanXRQChr12g0370871,
HanXRQChr12g0370961, HanXRQChr12g0377891, HanXRQChr12g0377911, HanXRQChr13g0411601, HanXRQChr14g0442001, HanXRQChr15g0469551, HanXRQChr15g0479481, HanXRQChr15g0482631, HanXRQChr15g0493951, HanXRQChr16g0517101, HanXRQChr16g0517111, HanXRQChr16g0523111, HanXRQChr17g0543091, HanXRQChr17g0546711, HanXRQChr17g0558561, HanXRQChr17g0561241

Protein modification > phosphorylation > TKL protein kinase superfamily > G-Lectin protein kinase families > protein kinase (SD-2) (44):
- HanXRQChr02g0048271
- HanXRQChr02g0057011
- HanXRQChr03g0065711
- HanXRQChr03g0065721
- HanXRQChr04g0111601
- HanXRQChr05g0132121
- HanXRQChr05g0150071
- HanXRQChr05g0150111
- HanXRQChr05g0150131
- HanXRQChr05g0150251
- HanXRQChr05g0150271
- HanXRQChr05g0150291
- HanXRQChr05g0150311
- HanXRQChr06g0179871
- HanXRQChr07g0205831
- HanXRQChr07g0207111
- HanXRQChr08g0230391
- HanXRQChr09g0267351
- HanXRQChr10g0296831
- HanXRQChr12g0366461
- HanXRQChr12g0369611
- HanXRQChr12g0369621
- HanXRQChr12g0369641
- HanXRQChr12g0369661
- HanXRQChr12g0378771
- HanXRQChr12g0378791
- HanXRQChr12g0379101
- HanXRQChr13g0386821
- HanXRQChr13g0387371
- HanXRQChr13g0387461
- HanXRQChr13g0387671
- HanXRQChr13g0387701
- HanXRQChr13g0402961
- HanXRQChr13g0405361
- HanXRQChr13g0406151
- HanXRQChr13g0406171
- HanXRQChr14g0462671
- HanXRQChr15g0479471
- HanXRQChr15g0479881
- HanXRQChr16g0501361
- HanXRQChr17g0542511
- HanXRQChr17g0542571
- HanXRQChr17g0559701
- HanXRQChr17g0570881
